D-ribose degradation in Rhodobacter aestuarii

Class: Carbohydrate metabolism. Proteins placed by automatic annotation (unreviewed entries).

Sub-pathway: D-ribose 5-phosphate from beta-D-ribopyranose
Step 2 of 2: ribokinase (EC 2.7.1.15). Genes: rbsK (SAMN05421580_104139, A0A1N7LL20)
  D-ribose + ATP = D-ribose 5-phosphate + ADP + H(+) [RHEA:13697]
